Organism: Homo sapiens
Evidence: text mining, prediction, high-throughput screens or automatic expansion of pathway diagrams; not curated as such by hand

Text-mined or predicted regulation:
- Transcription factors without a cited paper, each regulates transcription of [this gene product]: CEBPA, CTCF, EGR1, FOXA1, GATA3, MITF, STAT1, TFAP2C [PAZAR, DoRothEA confidence D]

Intercellular roles and location: cell surface, cell surface enzyme, cell surface peptidase, ecm, intracellular, plasma membrane

Target: PRSS41
Identifier: Q7RTY9
Protein name: Serine protease 41